Organism: Chenopodium quinoa
Source: MapMan bin assignment (MapMan store resource 546)

Genes assigned to this bin (4):
aur62036614-ra, aur62039500-ra, aur62006654-ra, aur62000310-ra

MapMan bin: Lipid metabolism > lipid droplet-associated activities > lipid droplet biogenesis factor (SEIPIN)
Identifier: 5.8.1
Parent bin: Lipid metabolism > lipid droplet-associated activities
